FoF1-type ATP synthase in Haemophilus ducreyi 35000HP

Genome GCF_000007945.1 (Gammaproteobacteria); 9 of 12 orthologous groups present.

- AtpA, FoF1-type ATP synthase, alpha subunit (COG0056; EC 7.1.2.2): HD_RS00040 (WP_010944086.1, 513 aa)
- AtpD, FoF1-type ATP synthase, beta subunit (COG0055; EC 7.1.2.2): HD_RS00050 (WP_010944088.1, 457 aa)
- AtpG, FoF1-type ATP synthase, gamma subunit (COG0224; EC 7.1.2.2): HD_RS00045 (WP_010944087.1, 288 aa)
- AtpH, FoF1-type ATP synthase, delta subunit (COG0712; EC 7.1.2.2): HD_RS00035 (WP_010944085.1, 177 aa)
- AtpC, FoF1-type ATP synthase, epsilon subunit (COG0355; EC 7.1.2.2): HD_RS00055 (WP_010944089.1, 139 aa)
- AtpB, FoF1-type ATP synthase, membrane subunit a (COG0356; EC 7.1.2.2): HD_RS00020 (WP_010944082.1, 262 aa)
- AtpF, FoF1-type ATP synthase, membrane subunit b or b' (COG0711; EC 7.1.2.2): HD_RS00030 (WP_010944084.1, 156 aa)
- AtpE, FoF1-type ATP synthase, membrane subunit c/Archaeal/vacuolar-type H+-ATPase, subunit K (COG0636; EC 7.1.2.2): HD_RS00025 (WP_010944083.1, 84 aa)
- AtpI, FoF1-type ATP synthase accessory protein AtpI (COG3312; EC 7.1.2.2): HD_RS00015 (WP_010944081.1, 127 aa)
Not found in this genome: AtpZ (COG5336), Atp1 (COG5756), AtpR (COG5757)
